A KEGG organism pathway
Organism: Suncus etruscus (white-toothed pygmy shrew) (Eukaryotes > Animals > Mammals > Eulipotyphla)
Projected from a reference pathway through KEGG orthologs, so not all of it need apply to this organism.

[Interactions and regulation (reference wiring, genes placed by orthology)]
* Key: -> activation, -| inhibition, => induced expression, =| repressed expression, --- binding, -+- dissociation, ..> indirect effect, -/- lost interaction, ... state change.
* Acetylcholine -> CHRNA6
* Nicotine --- CHRNA6
* 4-Aminobutanoate -> GABRA3 group (GABRA3, GABRA1, GABRA6, GABRA5, GABRA4, GABRA2, GABRB2, GABRB3, GABRB1, GABRG2, GABRG3, GABRG1, GABRD, GABRE, GABRQ, GABRP, 126007243 [GABRG], 126006726 [GABRR], 126006733 [GABRR])
* Acetylcholine -> CHRNA4/CHRNB2
* Nicotine --- CHRNA4/CHRNB2
* Acetylcholine -> 126021825 [CHRNA7]
* Nicotine -> 126021825 [CHRNA7]
* L-Glutamate -> GRIN1 group (GRIN1, GRIN2A, GRIN2B, GRIN2C, GRIN2D, GRIN3A, GRIN3B); GRIA1 group (GRIA1, GRIA2, GRIA3, GRIA4)

[Genes]
* CACNA1A (126030243): voltage-dependent P/Q-type calcium channel subunit alpha-1A isoform X1 [K04344]
* CHRNA4 (126013922): neuronal acetylcholine receptor subunit alpha-4 [K04806]
* CHRNA6 (126007268): LOW QUALITY PROTEIN: neuronal acetylcholine receptor subunit alpha-6 [K04808]
* 126021825: neuronal acetylcholine receptor subunit alpha-7 isoform X1 [K04809]
* CHRNB2 (126020720): neuronal acetylcholine receptor subunit beta-2 [K04813]
* CACNA1B (126020490): voltage-dependent N-type calcium channel subunit alpha-1B [K04849]
* GABRA3 (125999440): gamma-aminobutyric acid receptor subunit alpha-3 isoform X1 [K05175]
* GABRA1 (126012225): gamma-aminobutyric acid receptor subunit alpha-1 [K05175]
* GABRA6 (126012226): gamma-aminobutyric acid receptor subunit alpha-6 [K05175]
* GABRA5 (126021832): gamma-aminobutyric acid receptor subunit alpha-5 isoform X1 [K05175]
* GABRA4 (126032455): gamma-aminobutyric acid receptor subunit alpha-4 isoform X1 [K05175]
* GABRA2 (126032458): gamma-aminobutyric acid receptor subunit alpha-2 isoform X1 [K05175]
* GABRB2 (126012223): gamma-aminobutyric acid receptor subunit beta-2 isoform X1 [K05181]
* GABRB3 (126021830): gamma-aminobutyric acid receptor subunit beta-3 [K05181]
* GABRB1 (126032460): gamma-aminobutyric acid receptor subunit beta-1 [K05181]
* GABRD (126011537): gamma-aminobutyric acid receptor subunit delta [K05184]
* GABRE (125998944): LOW QUALITY PROTEIN: gamma-aminobutyric acid receptor subunit epsilon [K05185]
* 126007243: LOW QUALITY PROTEIN: gamma-aminobutyric acid receptor subunit gamma-1-like [K05186]
* GABRG2 (126011917): gamma-aminobutyric acid receptor subunit gamma-2 [K05186]
* GABRG3 (126021831): gamma-aminobutyric acid receptor subunit gamma-3 [K05186]
* GABRG1 (126032121): gamma-aminobutyric acid receptor subunit gamma-1 [K05186]
* GABRP (126012230): gamma-aminobutyric acid receptor subunit pi [K05189]
* 126006726: LOW QUALITY PROTEIN: gamma-aminobutyric acid receptor subunit rho-2-like [K05190]
* 126006733: LOW QUALITY PROTEIN: gamma-aminobutyric acid receptor subunit rho-1-like [K05190]
* GABRQ (125998946): gamma-aminobutyric acid receptor subunit theta [K05192]
* GRIA1 (126012211): glutamate receptor 1 isoform X1 [K05197]
* GRIA2 (126003411): glutamate receptor 2 isoform X1 [K05198]
* GRIA3 (125999095): glutamate receptor 3 isoform X1 [K05199]
* GRIA4 (126016029): glutamate receptor 4 isoform X1 [K05200]
* GRIN1 (126020805): LOW QUALITY PROTEIN: glutamate receptor ionotropic, NMDA 1 [K05208]
* GRIN2A (126001222): glutamate receptor ionotropic, NMDA 2A [K05209]
* GRIN2B (126022424): glutamate receptor ionotropic, NMDA 2B [K05210]
* GRIN2C (126003291): glutamate receptor ionotropic, NMDA 2C [K05211]
* GRIN2D (126027310): glutamate receptor ionotropic, NMDA 2D [K05212]
* GRIN3A (126003686): glutamate receptor ionotropic, NMDA 3A [K05213]
* GRIN3B (126030820): glutamate receptor ionotropic, NMDA 3B [K05214]
* SLC17A6 (126018910): MFS transporter, ACS family, solute carrier family 17 (sodium-dependent inorganic phosphate cotransporter), member 6/7/8 [K12302]
* SLC17A8 (126021934): MFS transporter, ACS family, solute carrier family 17 (sodium-dependent inorganic phosphate cotransporter), member 6/7/8 [K12302]
* SLC17A7 (126027193): MFS transporter, ACS family, solute carrier family 17 (sodium-dependent inorganic phosphate cotransporter), member 6/7/8 [K12302]
* SLC32A1 (126017336): vesicular inhibitory amino acid transporter [K15015]

Name of this pathway: Nicotine addiction - Suncus etruscus (white-toothed pygmy shrew)
KEGG pathway setr05033
Class: Human Diseases > Substance dependence
